Pathway: Starch and sucrose metabolism - Bactrocera dorsalis (oriental fruit fly)
KEGG pathway bdr00500
Organism: Bactrocera dorsalis (oriental fruit fly) (Eukaryotes > Animals > Insects > Diptera)
The steps and any description are KEGG's general ones. This genome's genes are matched to them by orthology.
Class: Metabolism > Carbohydrate metabolism

## Glycogen degradation, glycogen => glucose-6P (module M00855, complete in this genome)
Step 1: Starch => D-Glucose 1-phosphate. Starch + Orthophosphate <=> Amylose + D-Glucose 1-phosphate (R02111, EC 2.4.1.1). Catalysed by glycogen phosphorylase: 105222009; glycogen debranching enzyme: 105222900.
Step 2: D-Glucose 1-phosphate <=> D-Glucose 6-phosphate (R08639, EC 5.4.2.2). Catalysed by phosphoglucomutase: 105222431, 105222432, Pgm1 (105229051).

## Glycogen biosynthesis, glucose-1P => glycogen/starch (module M00854, partly present)
Step 1: D-Glucose 1-phosphate => UDP-glucose. UTP + D-Glucose 1-phosphate <=> Diphosphate + UDP-glucose (R00289, EC 2.7.7.9). Catalysed by UTP--glucose-1-phosphate uridylyltransferase: UGP (105225051).
Step 2: UDP-glucose => Amylose. UDP-glucose + Amylose <=> UDP + Amylose (R00292, EC 2.4.1.11). Catalysed by glycogen synthase: GlyS (105223312).
Step 3: From the substrate of step 1: D-Glucose 1-phosphate => ADP-glucose. Reaction R00948. No gene is listed for this step.
Step 4: ADP-glucose => Amylose. Reaction R02421. No gene is listed for this step.
Step 5: Amylose <=> Starch (R02110, EC 2.4.1.18). Catalysed by 1,4-alpha-glucan branching enzyme: AGBE (105228655).

## Further reactions
D-Glucose => D-Glucose 6-phosphate. ATP + D-Glucose <=> ADP + D-Glucose 6-phosphate (R00299, EC 2.7.1.1). Catalysed by hexokinase: Hex-A (105223186), 105224617, 105221945.
D-Glucose 6-phosphate => D-Glucose. D-Glucose 6-phosphate + H2O <=> D-Glucose + Orthophosphate (R00303, EC 3.1.3.9). Catalysed by glucose-6-phosphatase: G6P (105225676).
alpha,alpha-Trehalose => D-Glucose. alpha,alpha-Trehalose + H2O <=> 2 D-Glucose (R00010, EC 3.2.1.28). Catalysed by alpha,alpha-trehalase: 105228449.
D-Glucose 6-phosphate <=> D-Fructose 6-phosphate (R00771, EC 5.3.1.9). Catalysed by glucose-6-phosphate isomerase: Pgi (105228097).
UDP-glucose + D-Glucose 6-phosphate => alpha,alpha'-Trehalose 6-phosphate. UDP-glucose + alpha-D-Glucose 6-phosphate <=> UDP + alpha,alpha'-Trehalose 6-phosphate (R02737, EC 2.4.1.15). Catalysed by trehalose 6-phosphate synthase/phosphatase: Tps1 (105228748).
alpha,alpha'-Trehalose 6-phosphate => alpha,alpha-Trehalose. alpha,alpha'-Trehalose 6-phosphate + H2O <=> alpha,alpha-Trehalose + Orthophosphate (R02778, EC 3.1.3.12). Catalysed by trehalose 6-phosphate phosphatase: 105228750, 125775338, 105228751; trehalose 6-phosphate synthase/phosphatase: Tps1.
Starch <=> Dextrin + Maltose (R02112, EC 3.2.1.1). Catalysed by alpha-amylase: 105224682, 115066038, 105226687, 105226715, 105233129, 109579439.
Maltose => D-Glucose. Maltose + H2O <=> 2 D-Glucose (R00028, EC 3.2.1.20). Catalysed by alpha-glucosidase: 105224497, 105228204, 105228040, 105228041, 105228044, 105228045, 105228048, 105228049, 105228050, 105228052, 125775314, 105228047, 125777026, 105228202, 125777028, 125777029, 125777031, 125775318, 125777292, 125777293, 105229200, 105229650, 125778480.
Maltodextrin => Maltose. Maltodextrin + H2O <=> Maltose (R11262, EC 3.2.1.1). Catalysed by alpha-amylase: 105224682, 115066038, 105226687, 105226715, 105233129, 109579439.
Sucrose => D-Glucose + D-Fructose. Sucrose + H2O <=> D-Fructose + D-Glucose (R00801, EC 3.2.1.20). Catalysed by alpha-glucosidase: 105224497, 105228204, 105228040, 105228041, 105228044, 105228045, 105228048, 105228049, 105228050, 105228052, 125775314, 105228047, 125777026, 105228202, 125777028, 125777029, 125777031, 125775318, 125777292, 125777293, 105229200, 105229650, 125778480.
D-Fructose => D-Fructose 6-phosphate. ATP + D-Fructose <=> ADP + D-Fructose 6-phosphate (R00760, EC 2.7.1.1). Catalysed by hexokinase: Hex-A, 105224617, 105221945.

## Modules complete in this genome
Glycogen degradation, glycogen => glucose-6P (M00855)
